A KEGG organism pathway
Organism: Candida orthopsilosis (Eukaryotes > Fungi > Ascomycetes > Pichiomycetes)
The steps and any description are KEGG's general ones. This genome's genes are matched to them by orthology.

Interactions and regulation (reference wiring, genes placed by orthology):
CORT_0H01740 [iscS] activates CORT_0C04580 [TST].
CORT_0C04580 [TST] activates CORT_0A03340 [MOCS3].
CORT_0E01040 [CTU1] activates CORT_0A02150 [CTU2].
CORT_0H01740 [iscS] activates CORT_0A03340 [MOCS3].
CORT_0A08420 [URM1] activates CORT_0A03340 [MOCS3] and CORT_0E02700 [AHP1]/CORT_0E03250 [AHP1].

Genes:
CORT_0H01740: Spl1 protein [K04487; EC 2.8.1.7]
CORT_0C04580: Tum1 protein [K01011; EC 2.8.1.1, 2.8.1.2]
CORT_0A08420: Urm1 protein [K12161]
CORT_0A03340: Uba4 ubiquitin activating protein [K11996; EC 2.7.7.80, 2.8.1.11]
CORT_0E01040: Ncs6 protein [K14168; EC 2.7.7.-]
CORT_0A02150: Ncs2 protein [K14169]
CORT_0E02700: hypothetical protein [K14171; EC 1.11.1.24]
CORT_0E03250: Ahp1 alkyl hydroperoxide reductase [K14171; EC 1.11.1.24]

This pathway is Sulfur relay system - Candida orthopsilosis.
KEGG pathway cot04122
Class: Genetic Information Processing > Folding, sorting and degradation

Ubiquitin and ubiquitin-like proteins (Ubls) are signalling messengers that control many cellular functions, such as cell proliferation, apoptosis, and DNA repair. It is suggested that Ub-protein modification evolved from prokaryotic sulfurtransfer systems. Molybdenum cofactor (Moco) and thiamin are sulfur-containing cofactors whose biosynthesis includes a key sulfur transfer step that uses unique sulfur carrier proteins, MoaD and ThiS. Ubiquitin, MoaD, and ThiS are all structurally related proteins whose C-termini are activated through adenylation by homologous E1-like enzymes. s2T biosynthesis may share similar chemistry with Moco and thiamin synthesis. In Saccharomyces cerevisiae, Urm1 and Uba4 function as part of a ubl protein conjugation system, though they have sequence homology to bacterial sulfur-transfer enzymes and the ability to function in sulfur transfer.
